One subsystem of EMBL GEMs Thiothrix eikelboomii ATCC 49788, a genome-scale metabolic model of Thiothrix eikelboomii ATCC 49788: 24 reactions and 3 genes.
The model file names no subsystems; reactions are grouped by the subsystem or pathway that their identifiers have in BiGG, VMH, KEGG or MetaCyc, so a group may be only a fragment of its pathway.

- (R)-3-Hydroxydecanoyl-[acyl-carrier protein] + CoA ⇌ Acyl carrier protein + (R)-Hydroxydecanoyl-CoA in the cytosol. 3 Hydroxyacyl ACPCoA Transacylase, no gene assigned.
- (R)-3-Hydroxydodecanoyl-[acyl-carrier protein] + CoA ⇌ Acyl carrier protein + (R)-3-Hydroxydodecanoyl-CoA in the cytosol. 3 Hydroxyacyl ACPCoA Transacylase, no gene assigned.
- (R)-3-Hydroxytetradecanoyl-[acyl-carrier protein] + CoA ⇌ Acyl carrier protein + (R)-3-hydroxytetradecanoyl-coa in the cytosol. 3 Hydroxyacyl ACPCoA Transacylase, no gene assigned.
- (R)-3-Hydroxyhexanoyl-[acyl-carrier protein] + CoA ⇌ Acyl carrier protein + (R)-Hydroxyhexanoyl-CoA in the cytosol. 3 Hydroxyacyl ACPCoA Transacylase, no gene assigned.
- (R)-3-Hydroxyoctanoyl-[acyl-carrier protein] + CoA ⇌ Acyl carrier protein + (R)-Hydroxyoctanoyl-CoA in the cytosol. 3 Hydroxyacyl ACPCoA Transacylase, no gene assigned.
- (R)-Hydroxyoctanoyl-CoA + Medium-chain length Polyhydroxyalkanoate growing. → CoA + C8:0-Medium-chain length Polyhydroxyalkanoate. in the cytosol. PHAPC80, encoded by WP_078923454.1.
- CoA + C8:0-Medium-chain length Polyhydroxyalkanoate. → (R)-Hydroxyoctanoyl-CoA + Medium-chain length Polyhydroxyalkanoate growing. in the cytosol. DPHAPC80, encoded by WP_078920578.1.
- 3-Oxooctanoyl-CoA + H+ + NADPH ⇌ NADP+ + (R)-Hydroxyoctanoyl-CoA in the cytosol. 3R  3 Hydroxyacyl CoANADP oxidoreductase (EC 1.1.1.36), encoded by WP_078921294.1.
- (R)-Hydroxydecanoyl-CoA + Medium-chain length Polyhydroxyalkanoate growing. → CoA + C10:0-Medium-chain length Polyhydroxyalkanoate. in the cytosol. PHAPC100, encoded by WP_078923454.1.
- CoA + C10:0-Medium-chain length Polyhydroxyalkanoate. → (R)-Hydroxydecanoyl-CoA + Medium-chain length Polyhydroxyalkanoate growing. in the cytosol. DPHAPC100, encoded by WP_078920578.1.
- 3-Oxodecanoyl-CoA + H+ + NADPH ⇌ NADP+ + (R)-Hydroxydecanoyl-CoA in the cytosol. 3R  3 Hydroxyacyl CoANADP oxidoreductase (EC 1.1.1.36), encoded by WP_078921294.1.
- (R)-3-Hydroxydodecanoyl-CoA + Medium-chain length Polyhydroxyalkanoate growing. → CoA + C12:0-Medium-chain length Polyhydroxyalkanoate. in the cytosol. PHAPC120, encoded by WP_078923454.1.
- CoA + C12:0-Medium-chain length Polyhydroxyalkanoate. → (R)-3-Hydroxydodecanoyl-CoA + Medium-chain length Polyhydroxyalkanoate growing. in the cytosol. DPHAPC120, encoded by WP_078920578.1.
- 3-Oxododecanoyl-CoA + H+ + NADPH ⇌ NADP+ + (R)-3-Hydroxydodecanoyl-CoA in the cytosol. R  Hydroxyacyl CoANADP oxidoreductase, encoded by WP_078921294.1.
- (R)-Hydroxydodecanoyl-5-en-CoA + Medium-chain length Polyhydroxyalkanoate growing. → CoA + C12:1-Medium-chain length Polyhydroxyalkanoate. in the cytosol. PHAPC121, encoded by WP_078923454.1.
- CoA + C12:1-Medium-chain length Polyhydroxyalkanoate. → (R)-Hydroxydodecanoyl-5-en-CoA + Medium-chain length Polyhydroxyalkanoate growing. in the cytosol. DPHAPC121, encoded by WP_078920578.1.
- (R)-3-hydroxytetradecanoyl-coa + Medium-chain length Polyhydroxyalkanoate growing. → CoA + C14:0-Medium-chain length Polyhydroxyalkanoate. in the cytosol. PHAPC140, encoded by WP_078923454.1.
- CoA + C14:0-Medium-chain length Polyhydroxyalkanoate. → (R)-3-hydroxytetradecanoyl-coa + Medium-chain length Polyhydroxyalkanoate growing. in the cytosol. DPHAPC140, encoded by WP_078920578.1.
- 3-Oxotetradecanoyl-CoA + H+ + NADPH ⇌ NADP+ + (R)-3-hydroxytetradecanoyl-coa in the cytosol. 3R  3 Hydroxyacyl CoANADP oxidoreductase (EC 1.1.1.36), encoded by WP_078921294.1.
- (R)-3-hydroxy-cis-myristol-7-eoyl-CoA + Medium-chain length Polyhydroxyalkanoate growing. → CoA + C14:1-Medium-chain length Polyhydroxyalkanoate. in the cytosol. PHAPC141, encoded by WP_078923454.1.
- CoA + C14:1-Medium-chain length Polyhydroxyalkanoate. → (R)-3-hydroxy-cis-myristol-7-eoyl-CoA + Medium-chain length Polyhydroxyalkanoate growing. in the cytosol. DPHAPC141, encoded by WP_078920578.1.
- (R)-Hydroxyhexanoyl-CoA + Medium-chain length Polyhydroxyalkanoate growing. → CoA + C6:0-Medium-chain length Polyhydroxyalkanoate in the cytosol. PHAPC60, encoded by WP_078923454.1.
- CoA + C6:0-Medium-chain length Polyhydroxyalkanoate → (R)-Hydroxyhexanoyl-CoA + Medium-chain length Polyhydroxyalkanoate growing. in the cytosol. DPHAPC60, encoded by WP_078920578.1.
- 3-Oxohexanoyl-CoA + H+ + NADPH ⇌ NADP+ + (R)-Hydroxyhexanoyl-CoA in the cytosol. 3R  3 Hydroxyacyl CoANADP oxidoreductase (EC 1.1.1.36), encoded by WP_078921294.1.

Subsystem: PHAs Metabolism